Glutamine biosynthesis in Ancylobacter pratisalsi DSM 102029

Genome GCF_010669125.1 (Alphaproteobacteria); 5 of 6 orthologous groups present.

- GlnA, Glutamine synthetase (COG0174; EC 6.3.1.2): G3A50_RS04150 (WP_163074079.1, 473 aa), G3A50_RS07865 (WP_163074722.1, 344 aa), G3A50_RS11135 (WP_163075343.1, 466 aa), G3A50_RS15290 (WP_163076066.1, 434 aa), G3A50_RS18340 (WP_163076590.1, 469 aa)
- GltB1, Glutamate synthase domain 1 (COG0067; EC 1.4.1.13): G3A50_RS05345 (WP_246252146.1, 1576 aa), G3A50_RS15305 (WP_163076069.1, 293 aa)
- GltB2, Glutamate synthase domain 2 (COG0069; EC 1.4.1.13): G3A50_RS05345 (WP_246252146.1, 1576 aa), G3A50_RS15295 (WP_163076067.1, 445 aa)
- GltB3, Glutamate synthase domain 3 (COG0070; EC 1.4.1.13): G3A50_RS05345 (WP_246252146.1, 1576 aa), G3A50_RS15300 (WP_163076068.1, 240 aa)
- GltD, NADPH-dependent glutamate synthase small chain (COG0493; EC 1.4.1.13): G3A50_RS05350 (WP_163074291.1, 474 aa)
Not found in this genome: GdhA (COG0334)
